# Protein homeostasis > ubiquitin-proteasome system > ubiquitin-fold protein deconjugation > ubiquitin deconjugation > UBP deubiquitinase activities > deubiquitinase (UBP27)

Organism: Oryza alta
Source: MapMan bin assignment (PLAZA 5.0)

Genes assigned to this bin (2):
- GWHGAZTO029611
- GWHGAZTO079280

Identifier: 19.2.3.1.1.12
Parent bin: Protein homeostasis > ubiquitin-proteasome system > ubiquitin-fold protein deconjugation > ubiquitin deconjugation > UBP deubiquitinase activities
